LPS lipid A biosynthesis in Gellertiella hungarica

Class: Bacterial outer membrane biogenesis. Proteins placed by automatic annotation (unreviewed entries).

Member: UDP-N-acetylglucosamine diphosphorylase (EC 2.7.7.23); glucosamine-1-phosphate N-acetyltransferase (EC 2.3.1.157). Genes: glmU (GGR23_001994, A0A7W6NKZ5)
  N-acetyl-alpha-D-glucosamine 1-phosphate + UTP + H(+) = UDP-N-acetyl-alpha-D-glucosamine + diphosphate [RHEA:13509]
  alpha-D-glucosamine 1-phosphate + acetyl-CoA = N-acetyl-alpha-D-glucosamine 1-phosphate + CoA + H(+) [RHEA:13725]
Member: UDP-3-O-(3-hydroxymyristoyl)glucosamine N-acyltransferase (EC 2.3.1.191). Genes: lpxD (GGR23_002105, A0A7W6J518)
  a UDP-3-O-[(3R)-3-hydroxyacyl]-alpha-D-glucosamine + a (3R)-hydroxyacyl-[ACP] = a UDP-2-N,3-O-bis[(3R)-3-hydroxyacyl]-alpha-D-glucosamine + holo-[ACP] + H(+) [RHEA:53836]
